Arginine and proline metabolism in Paenibacillus alvei DSM 29
Subsystem of AGORA2 Paenibacillus alvei DSM 29, a genome-scale metabolic model of Paenibacillus alvei DSM 29, version 2.01. It holds 34 reactions and 50 genes.
Reactions are grouped by the subsystem they have in other AGORA2 strains.

1. 1-Pyrroline-4-hydroxy-2-carboxylate aminohydrolase (decyclizing) (1P4H2CBXLAH), EC 3.5.4.22
   1-Pyrroline-4-hydroxy-2-carboxylate + Water + proton ⇌ 2,5-Dioxopentanoate + Ammonium  (cytoplasm)
   Genes: g.25496.CDS.182 or g.25496.CDS.2062

2. acetylglutamate kinase (ACGK), EC 2.7.2.8
   N-acetyl-L-glutamate(2-) + ATP → N-acetyl-L-gamma-glutamyl phosphate(3-) + ADP  (cytoplasm)
   Genes: 1206781.3.1528_19_1.peg

3. acetylornithine transaminase (ACOTA), EC 2.6.1.11
   N(2)-acetyl-L-ornithine + 2-Oxoglutarate ⇌ 2-acetamido-5-oxopentanoate + L-glutamate  (cytoplasm)
   Genes: 1206781.3.1529_7.peg or 1206781.3.1530_7.peg

4. glutamate 5-kinase (GLU5K), EC 2.7.2.11
   ATP + L-glutamate → ADP + L-Glutamate 5-phosphate  (cytoplasm)
   Genes: 1206781.3.2899.peg

5. Glutamate-5-semialdehyde dehydrogenase, reversible (G5SDr), EC 1.2.1.41
   L-Glutamate 5-phosphate + proton + Nicotinamide adenine dinucleotide phosphate - reduced ⇌ L-Glutamate 5-semialdehyde + Nicotinamide adenine dinucleotide phosphate + hydrogenphosphate  (cytoplasm)
   Genes: 1206781.3.2898.peg

6. Adenosylmethionine Decarboxylase (ADMDCr), EC 4.1.1.50
   S-Adenosyl-L-methionine + proton ⇌ S-Adenosylmethioninamine + Carbon dioxide  (cytoplasm)
   Genes: g.25496.CDS.3719

7. allophanate hydrolase (ALPHNH), EC 3.5.1.54
   Allophanate + Water + 3 proton → 2 Carbon dioxide + 2 Ammonium  (cytoplasm)
   Genes: (g.25496.CDS.3572 or g.25496.CDS.3573) and g.25496.CDS.3372

8. amidase (AMID), EC 3.5.1.4
   4-Guanidinobutanamide + Water → 4-Guanidinobutanoate + Ammonium  (cytoplasm)
   Genes: g.25496.CDS.2964

9. amidase (AMID2), EC 3.5.1.4
   Water + 2-Phenylacetamide → Ammonium + phenylacetate  (cytoplasm)
   Genes: g.25496.CDS.2964

10. amidase (AMID4), EC 3.5.1.4
   Acetamide + Water → Acetate + Ammonium  (cytoplasm)
   Genes: g.25496.CDS.2964

11. amidase (AMID5), EC 3.5.1.4
   Acrylamide + Water → acrylate + Ammonium  (cytoplasm)
   Genes: g.25496.CDS.2964

12. arginine decarboxylase (ARGDC), EC 4.1.1.19
   L-arginine + proton → agmatinium(2+) + Carbon dioxide  (cytoplasm)
   Genes: g.25496.CDS.3340 or g.25496.CDS.3715 or g.25496.CDS.1105

13. agmatinase (AGMT), EC 3.5.3.11
   agmatinium(2+) + Water → Putrescine + Urea  (cytoplasm)
   Genes: g.25496.CDS.2437

14. urease (UREA), EC 3.5.1.5
   Water + 2 proton + Urea → Carbon dioxide + 2 Ammonium  (cytoplasm)
   Genes: (g.25496.CDS.622 and g.25496.CDS.165 and g.25496.CDS.789) or (g.25496.CDS.699 and (g.25496.CDS.442 or g.25496.CDS.286) and g.25496.CDS.998 and g.25496.CDS.111)

15. Carbamate kinase (CBMKr), EC 2.7.2.2
   ATP + Carbon dioxide + Ammonium ⇌ ADP + Carbamoyl phosphate + 2 proton  (cytoplasm)
   Genes: g.25496.CDS.1004

16. N-acetylornithine carbamoyltransferase (ACOCT), EC 2.1.3.9
   N(2)-acetyl-L-ornithine + Carbamoyl phosphate → N-Acetyl-L-citrulline + hydrogenphosphate  (cytoplasm)
   Genes: 1206781.3.peg.1524

17. L-Erythro-4-Hydroxyglutamate:2-Oxoglutarate Aminotransferase (EHGLAT), EC 2.6.1.1
   2-Oxoglutarate + erythro-4-hydroxy-L-glutamate(1-) → 4-hydroxy-2-oxoglutarate(2-) + L-glutamate  (cytoplasm)
   Genes: g.25496.CDS.5505 or g.25496.CDS.5853 or g.25496.CDS.4186 or g.25496.CDS.6052 or g.25496.CDS.1075 or g.25496.CDS.3165 or g.25496.CDS.4301 or g.25496.CDS.3748

18. 2-dehydro-3-deoxy-phosphogluconate aldolase (DDPGA), EC 4.1.2.14
   4-hydroxy-2-oxoglutarate(2-) ⇌ glyoxylate + Pyruvate  (cytoplasm)
   Genes: ((g.25496.CDS.4037 or g.25496.CDS.1088 or g.25496.CDS.2483) and (g.25496.CDS.2483 or g.25496.CDS.1088 or g.25496.CDS.5681 or g.25496.CDS.4037)) or g.25496.CDS.2483 or g.25496.CDS.1088 or g.25496.CDS.5681 or g.25496.CDS.4037

19. gamma-glutamyl-gamma aminobutyric acid dehydrogenase (GGGABADr), EC 1.2.1.-
   gamma-glutamyl-gamma-butyraldehyde + Water + Nicotinamide adenine dinucleotide phosphate ⇌ gamma-glutamyl-gamma aminobutyric acid + 2 proton + Nicotinamide adenine dinucleotide phosphate - reduced  (cytoplasm)
   Genes: g.25496.CDS.5301

20. Gamma-glutamyl-gamma aminobutyric acid dehydrogenase, NAD (GGGABARr), EC 1.2.1.-
   gamma-glutamyl-gamma-butyraldehyde + Water + Nicotinamide adenine dinucleotide ⇌ gamma-glutamyl-gamma aminobutyric acid + 2 proton + Nicotinamide adenine dinucleotide - reduced  (cytoplasm)
   Genes: g.25496.CDS.5301

21. methylthioadenosine nucleosidase (MTAN), EC 3.2.2.16
   5-Methylthioadenosine + Water → 5-Methylthio-D-ribose + Adenine  (cytoplasm)
   Genes: (g.25496.CDS.3112 or g.25496.CDS.3847) and (g.25496.CDS.3112 or g.25496.CDS.3847)

22. 5-methylthioribose kinase (MTRK), EC 2.7.1.100
   5-Methylthio-D-ribose + ATP → 5-Methylthio-5-deoxy-D-ribose 1-phosphate + ADP + proton  (cytoplasm)
   Genes: g.25496.CDS.2344

23. 5-Methylthioribose-1-Phosphate Isomerase (MTRI), EC 5.3.1.23
   5-Methylthio-5-deoxy-D-ribose 1-phosphate ⇌ 5-Methylthio-5-deoxy-D-ribulose 1-phosphate  (cytoplasm)
   Genes: g.25496.CDS.2967

24. 5-Methylthio-5-Deoxy-D-Ribulose 1-Phosphate Dehydratase (MDRPD), EC 4.2.1.109
   5-Methylthio-5-deoxy-D-ribulose 1-phosphate → 2,3-diketo-5-methylthio-1-phosphopentane + Water  (cytoplasm)
   Genes: g.25496.CDS.2912

25. Nitric Oxide Synthase (Intermediate Forming) (NOS1), EC 1.14.13.39
   L-arginine + proton + Nicotinamide adenine dinucleotide phosphate - reduced + O2 → Water + Nicotinamide adenine dinucleotide phosphate + N-(omega)-Hydroxyarginine  (cytoplasm)
   Genes: g.25496.CDS.4450

26. N-(omega)-Hydroxyarginine,NADPH:oxygen oxidoreductase (nitric-oxide-forming) (NWHARGOX), EC 1.14.13.165
   Nicotinamide adenine dinucleotide phosphate - reduced + 2 N-(omega)-Hydroxyarginine + 2 O2 → 2 L-citrulline + 2 Water + proton + Nicotinamide adenine dinucleotide phosphate + 2 Nitric oxide  (cytoplasm)
   Genes: g.25496.CDS.4450

27. ornithine transaminase (ORNTA), EC 2.6.1.13
   2-Oxoglutarate + Ornithine → L-Glutamate 5-semialdehyde + L-glutamate  (cytoplasm)
   Genes: g.25496.CDS.1860

28. L-ProlineNADP+ 5-oxidoreductase (P5CRyr), EC 1.5.1.2
   Nicotinamide adenine dinucleotide phosphate + L-proline ⇌ 1-Pyrroline-5-carboxylate + 2 proton + Nicotinamide adenine dinucleotide phosphate - reduced  (cytoplasm)
   Genes: 1206781.3.peg.2897

29. L-Proline,2-oxoglutarate:oxygen oxidoreductase (4-hydroxylating) (PAOOX), EC 1.14.11.2
   2-Oxoglutarate + O2 + L-proline → trans-4-hydroxy-L-proline + Carbon dioxide + Succinate  (cytoplasm)
   Genes: g.25496.CDS.845

30. Proline dehydrogenase (trans-4-Hydroxy-L-proline) (PROD3), EC 1.5.99.8
   trans-4-hydroxy-L-proline + Flavin adenine dinucleotide oxidized ⇌ L-1-Pyrroline-3-hydroxy-5-carboxylate + Flavin adenine dinucleotide reduced + proton  (cytoplasm)
   Genes: g.25496.CDS.2140

31. putative succinylornthine synthesis (hypothetical reaction) (HYPSUCORNS)
   Ornithine + Succinate → Water + N2-Succinyl-L-ornithine  (cytoplasm)

32. L-ProlineNAD+ 5-Oxidoreductase (PRO1x), EC 1.5.1.2, 1.5.99.8
   Nicotinamide adenine dinucleotide + L-proline → 1-Pyrroline-5-carboxylate + 2 proton + Nicotinamide adenine dinucleotide - reduced  (cytoplasm)
   Genes: g.25496.CDS.2443

33. Proline Dehydrogenase (PROD2), EC 1.5.-.-, 1.5.99.8
   Flavin adenine dinucleotide oxidized + L-proline → 1-Pyrroline-5-carboxylate + Flavin adenine dinucleotide reduced + proton  (cytoplasm)
   Genes: g.25496.CDS.2140

34. N-succinyl-L-citrulline desuccinylase (spontaneous) (SUCCITRDSs)
   Water + N-succinyl-L-citrulline → L-citrulline + proton + Succinate  (cytoplasm)

Genes: g.25496.CDS.182, g.25496.CDS.2062, 1206781.3.1528_19_1.peg, 1206781.3.peg.1524, 1206781.3.1529_7.peg, 1206781.3.1530_7.peg, g.25496.CDS.3719, g.25496.CDS.2437, g.25496.CDS.3572, g.25496.CDS.3573, g.25496.CDS.3372, g.25496.CDS.2964, g.25496.CDS.3340, g.25496.CDS.3715, g.25496.CDS.1105, g.25496.CDS.1004, g.25496.CDS.4037, g.25496.CDS.1088, g.25496.CDS.2483, g.25496.CDS.5681, g.25496.CDS.5505, g.25496.CDS.5853, g.25496.CDS.4186, g.25496.CDS.6052, g.25496.CDS.1075, g.25496.CDS.3165, g.25496.CDS.4301, g.25496.CDS.3748, 1206781.3.2898.peg, g.25496.CDS.5301, 1206781.3.2899.peg, g.25496.CDS.2912, g.25496.CDS.3112, g.25496.CDS.3847, g.25496.CDS.2967, g.25496.CDS.2344, g.25496.CDS.4450, g.25496.CDS.1860, 1206781.3.peg.2897, g.25496.CDS.845, g.25496.CDS.2443, g.25496.CDS.2140, g.25496.CDS.622, g.25496.CDS.165, g.25496.CDS.789, g.25496.CDS.699, g.25496.CDS.442, g.25496.CDS.286, g.25496.CDS.998, g.25496.CDS.111